A KEGG organism pathway
Organism: Streptomyces spectabilis (Prokaryotes > Bacteria > Actinomycetota > Streptomyces)
The steps and any description are KEGG's general ones. This genome's genes are matched to them by orthology.

## Reactions
  Homogentisate => 4-Maleylacetoacetate. Homogentisate + Oxygen <=> 4-Maleylacetoacetate (R02519, EC 1.13.11.5). Catalysed by homogentisate 1,2-dioxygenase: hmgA (CP982_10020).
  4-Fumarylacetoacetate => Fumarate + Acetoacetate. Acetoacetate + Fumarate <=> 4-Fumarylacetoacetate + H2O (R01364, EC 3.7.1.2). Catalysed by fumarylacetoacetase: fahA (CP982_24810).
  Acrylamide => Acrylic acid. Acrylic acid + Ammonia <=> Acrylamide + H2O (R05551, EC 3.5.1.4). Catalysed by amidase: CP982_03070, CP982_03905, CP982_04390, CP982_04590, CP982_27025, CP982_35785, CP982_38245, CP982_41030, CP982_41055.
  2-Phenylacetamide => Phenylacetic acid. 2-Phenylacetamide + H2O <=> Phenylacetic acid + Ammonia (R02540, EC 3.5.1.4). Catalysed by amidase: CP982_03070, CP982_03905, CP982_04390, CP982_04590, CP982_27025, CP982_35785, CP982_38245, CP982_41030, CP982_41055.

Name of this pathway: Styrene degradation - Streptomyces spectabilis
KEGG pathway sspb00643
Class: Metabolism > Xenobiotics biodegradation and metabolism
